Protein translocation > nucleus > nucleocytoplasmic transport > cargo receptor activities > import karyopherin (IMB4)
Triticum dicoccoides, MapMan bin assignment (PLAZA 5.0)

Identifier: 23.5.1.2.5
Parent bin: Protein translocation > nucleus > nucleocytoplasmic transport > cargo receptor activities

Genes assigned to this bin (2):
- LOC119285180 (importin-4-like)
- TRIDC4BG038480
